# Naphthalene degradation - Faucicola osloensis
KEGG pathway mos00626
Organism: Faucicola osloensis (Prokaryotes > Bacteria > other Gammaproteobacteria > Faucicola)
Derived from the reference map by orthology, which does not show that the pathway is active here.
Class: Metabolism > Xenobiotics biodegradation and metabolism

Reactions
* 1-Hydroxymethylnaphthalene => 1-Naphthaldehyde. 1-Hydroxymethylnaphthalene + NAD+ <=> 1-Naphthaldehyde + NADH + H+ (R06917, EC 1.1.1.1). Catalysed by S-(hydroxymethyl)glutathione dehydrogenase / alcohol dehydrogenase: AXE82_08300; alcohol dehydrogenase: AXE82_00065.
* (2-Naphthyl)methanol => 2-Naphthaldehyde. (2-Naphthyl)methanol + NAD+ <=> 2-Naphthaldehyde + NADH + H+ (R06927, EC 1.1.1.1). Catalysed by S-(hydroxymethyl)glutathione dehydrogenase / alcohol dehydrogenase: AXE82_08300; alcohol dehydrogenase: AXE82_00065.
